A KEGG organism pathway
Organism: Acidiphilium cryptum (Prokaryotes > Bacteria > Alphaproteobacteria > Acidiphilium)
Derived from the reference map by orthology, which does not show that the pathway is active here.

Reaction sequence 1:
1) UDP-glucose => UDP-glucuronate. UDP-glucose + H2O + 2 NAD+ <=> UDP-glucuronate + 2 NADH + 2 H+ (R00286, EC 1.1.1.22). Catalysed by UDPglucose 6-dehydrogenase: Acry_0210, Acry_1348.
2) UDP-glucuronate <=> UDP-D-galacturonate (R01385, EC 5.1.3.6). Catalysed by UDP-glucuronate 4-epimerase: Acry_2353.

Further reactions:
- L-Gulonate <=> L-Gulono-1,4-lactone. L-Gulono-1,4-lactone + H2O <=> L-Gulonate (R02933, EC 3.1.1.17). Catalysed by gluconolactonase: Acry_2591, Acry_2596.
- D-Glucuronolactone <=> D-Glucarate. D-Glucuronolactone + NAD+ + 2 H2O <=> D-Glucarate + NADH + H+ (R02957, EC 1.2.1.3). Catalysed by aldehyde dehydrogenase (NAD+): Acry_1254.
- 2,5-Dioxopentanoate <=> 2-Oxoglutarate. 2,5-Dioxopentanoate + NADP+ + H2O <=> 2-Oxoglutarate + NADPH + H+ (R00264, EC 1.2.1.26, 1.2.1.3). Catalysed by aldehyde dehydrogenase (NAD+): Acry_1254; 2,5-dioxopentanoate dehydrogenase: Acry_0197.
- 2-Dehydro-3-deoxy-L-arabinonate <=> 2,5-Dioxopentanoate. 2-Dehydro-3-deoxy-L-arabinonate <=> 2,5-Dioxopentanoate + H2O (R02278, EC 4.2.1.43). Catalysed by 2-keto-3-deoxy-L-arabinonate dehydratase: Acry_2738.

Compounds on the reference map, across all species:
Pyruvate; 2-Oxoglutarate; UDP-glucose; Ascorbate; GDP-mannose; myo-Inositol; UDP-glucuronate; D-Glucuronate; D-Xylulose 5-phosphate; L-Arabinose; D-Galacturonate; 2,5-Dioxopentanoate; L-Arabinonate; 3-Dehydro-L-gulonate; 5-Dehydro-4-deoxy-D-glucarate; 2-Dehydro-3-deoxy-L-arabinonate; L-Gulonate; D-Glucarate; D-Galactarate; L-Gulono-1,4-lactone; Monodehydroascorbate; L-Ribulose 5-phosphate; L-Arabinono-1,4-lactone; L-Galactono-1,4-lactone; 2-Hydroxy-3-oxopropanoate; Threonate; L-Galactose; GDP-L-galactose; D-Glucuronolactone; 3-Dehydro-L-threonate; L-xylo-Hexulonolactone; L-Xylulose 5-phosphate; 2-Dehydro-3-deoxy-D-xylonate; 2-Dehydro-3-deoxy-D-glucarate; (4R,5S)-4,5,6-Trihydroxy-2,3-dioxohexanoate; D-Glucuronate 1-phosphate; 5-Hydroxy-2,4-dioxopentanoate; L-Xylonate; L-Lyxonate; Dehydroascorbate; 3-Dehydro-L-gulonate 6-phosphate; L-Gulose; L-Gulose 1-phosphate; GDP-L-gulose; beta-L-Galactose 1-phosphate; L-Galactonate; L-Ascorbate 6-phosphate

The pathway described above: Ascorbate and aldarate metabolism - Acidiphilium cryptum
KEGG pathway acr00053
Class: Metabolism > Carbohydrate metabolism

Modules complete in this genome:
- UDP-GlcA/GalA biosynthesis, UDP-Glc => UDP-GlcA => UDP-GalA (M00999)
